L-proline degradation into L-glutamate in Enterobius vermicularis

Class: Amino-acid degradation. Proteins placed by automatic annotation (unreviewed entries).

Sub-pathway: L-glutamate from L-proline
Step 2 of 2: L-glutamate gamma-semialdehyde dehydrogenase (EC 1.2.1.88). Genes: EVEC_LOCUS10457 (A0A0N4VJW1)
  L-glutamate 5-semialdehyde + NAD(+) + H2O = L-glutamate + NADH + 2 H(+) [RHEA:30235]
